A KEGG organism pathway
Organism: Eptesicus fuscus (big brown bat) (Eukaryotes > Animals > Mammals > Chiroptera)
Projected from a reference pathway through KEGG orthologs, so not all of it need apply to this organism.

Reactions:
- Succinate + Quinone => Fumarate + Hydroquinone. Quinone + Succinate <=> Hydroquinone + Fumarate (R02164, EC 1.3.5.1). Catalysed by succinate dehydrogenase (ubiquinone) flavoprotein subunit: SDHA (103305131); succinate dehydrogenase (ubiquinone) iron-sulfur subunit: SDHB (103292010); succinate dehydrogenase (ubiquinone) cytochrome b560 subunit: SDHC (103296482); succinate dehydrogenase (ubiquinone) membrane anchor subunit: SDHD (103293785).
- Ubiquinone + NADH + H+ => Ubiquinol + NAD+. Ubiquinone + NADH + H+ + 4 H+ <=> Ubiquinol + NAD+ + 4 H+ (R11945, EC 7.1.1.2). Catalysed by NADH dehydrogenase (ubiquinone) Fe-S protein 1: NDUFS1 (103289372); NADH dehydrogenase (ubiquinone) Fe-S protein 2: NDUFS2 (103296479); NADH dehydrogenase (ubiquinone) Fe-S protein 3: NDUFS3 (103290824); NADH dehydrogenase (ubiquinone) Fe-S protein 7: NDUFS7 (103294303); NADH dehydrogenase (ubiquinone) Fe-S protein 8: NDUFS8 (103290913); NADH dehydrogenase (ubiquinone) flavoprotein 1: NDUFV1 (103290917); NADH dehydrogenase (ubiquinone) flavoprotein 2: NDUFV2 (103302793).
- Ubiquinone + Succinate <=> Ubiquinol + Fumarate (R13223, EC 1.3.5.1). Catalysed by succinate dehydrogenase (ubiquinone) flavoprotein subunit: SDHA; succinate dehydrogenase (ubiquinone) iron-sulfur subunit: SDHB.

Other genes on the map:
- 103295874: cytochrome b-c1 complex subunit Rieske, mitochondrial [K00411; EC 7.1.1.8]
- 103302658: ubiquinol-cytochrome c reductase cytochrome c1 subunit [K00413]
- 129152151: ubiquinol-cytochrome c reductase core subunit 1 [K00414]
- 103285725: ubiquinol-cytochrome c reductase core subunit 2 [K00415]
- 103296194: ubiquinol-cytochrome c reductase core subunit 2 [K00415]
- 103294778: ubiquinol-cytochrome c reductase subunit 6 [K00416]
- 103292328: ubiquinol-cytochrome c reductase subunit 7 [K00417]
- 103286820: ubiquinol-cytochrome c reductase subunit 8 [K00418]
- 103286861: ubiquinol-cytochrome c reductase subunit 9 [K00419]
- 129149321: ubiquinol-cytochrome c reductase subunit 9 [K00419]
- 103294287: ubiquinol-cytochrome c reductase subunit 10 [K00420]
- 103296613: ubiquinol-cytochrome c reductase subunit 10 [K00420]
- PPA1 (103289500): inorganic pyrophosphatase isoform X1 [K01507; EC 3.6.1.1]
- PPA2 (103293909): inorganic pyrophosphatase 2, mitochondrial isoform X1 [K01507; EC 3.6.1.1]
- ATP4A (103284507): potassium-transporting ATPase alpha chain 1 [K01542; EC 7.2.2.19]
- ATP4B (103288299): potassium-transporting ATPase subunit beta [K01543; EC 7.2.2.19]
- ATP12A (103301258): LOW QUALITY PROTEIN: potassium-transporting ATPase alpha chain 2 [K01544; EC 7.2.2.19]
- ATP5PB (103291180): F-type H+-transporting ATPase subunit b [K02127]
- ATP5MC3 (103283296): F-type H+-transporting ATPase subunit c [K02128]
- ATP5MC2 (103285558): F-type H+-transporting ATPase subunit c [K02128]
- 103293182: F-type H+-transporting ATPase subunit c [K02128]
- ATP5MC1 (103297086): F-type H+-transporting ATPase subunit c [K02128]
- 103301224: F-type H+-transporting ATPase subunit c [K02128]
- ATP5ME (103294521): F-type H+-transporting ATPase subunit e [K02129]
- 103284951: F-type H+-transporting ATPase subunit f [K02130]
- ATP5MF (103285963): F-type H+-transporting ATPase subunit f [K02130]
- ATP5PF (103289749): F-type H+-transporting ATPase subunit 6 [K02131]
- ATP5F1A (103301092): F-type H+-transporting ATPase subunit alpha [K02132]
- ATP5F1B (103292439): ATP synthase subunit beta, mitochondrial [K02133; EC 7.1.2.2]
- ATP5F1D (103294298): F-type H+-transporting ATPase subunit delta [K02134]
- ATP5F1E (103303527): F-type H+-transporting ATPase subunit epsilon [K02135]
- ATP5F1C (103298593): F-type H+-transporting ATPase subunit gamma [K02136]
- ATP5PO (103289831): F-type H+-transporting ATPase subunit O [K02137]
- 103294848: F-type H+-transporting ATPase subunit d [K02138]
- ATP5PD (103298301): F-type H+-transporting ATPase subunit d [K02138]
- ATP5MG (103293736): F-type H+-transporting ATPase subunit g [K02140]
- ATP6V1H (103287637): V-type proton ATPase subunit H isoform X1 [K02144]
- ATP6V1A (103290693): V-type proton ATPase catalytic subunit A isoform X1 [K02145; EC 7.1.2.2]
- ATP6V0D1 (103284580): V-type proton ATPase subunit d 1 [K02146]
- ATP6V0D2 (103303359): V-type proton ATPase subunit d 2 [K02146]
- ATP6V1B1 (103291440): V-type H+-transporting ATPase subunit B [K02147]
- ATP6V1B2 (103299498): V-type H+-transporting ATPase subunit B [K02147]
- ATP6V1C1 (103292298): V-type H+-transporting ATPase subunit C [K02148]
- ATP6V1C2 (103305592): V-type H+-transporting ATPase subunit C [K02148]
- ATP6V1D (103283644): V-type H+-transporting ATPase subunit D [K02149]
- 129150274: V-type H+-transporting ATPase subunit D [K02149]
- ATP6V1E1 (103304089): V-type H+-transporting ATPase subunit E [K02150]
- ATP6V1E2 (103305421): V-type H+-transporting ATPase subunit E [K02150]
- ATP6V1F (103297337): V-type H+-transporting ATPase subunit F [K02151]
- ATP6V1G1 (103295662): V-type H+-transporting ATPase subunit G [K02152]
- ATP6V1G2 (103300481): V-type H+-transporting ATPase subunit G [K02152]
- ATP6V1G3 (103303893): V-type H+-transporting ATPase subunit G [K02152]
- ATP6V0E1 (103291547): V-type H+-transporting ATPase subunit e [K02153]
- 103292604: V-type H+-transporting ATPase subunit e [K02153]
- ATP6V0E2 (103297286): V-type H+-transporting ATPase subunit e [K02153]
- TCIRG1 (103290912): V-type proton ATPase 116 kDa subunit a 3 [K02154]
- ATP6V0A1 (103293091): V-type proton ATPase 116 kDa subunit a 1 isoform X1 [K02154]
- ATP6V0A4 (103294100): V-type proton ATPase 116 kDa subunit a 4 [K02154]
- ATP6V0A2 (103300388): V-type proton ATPase 116 kDa subunit a 2 isoform X2 [K02154]
- 103285747: V-type H+-transporting ATPase 16kDa proteolipid subunit [K02155]
- ATP6V0C (103290520): V-type proton ATPase 16 kDa proteolipid subunit c [K02155]
- 103300564: protoheme IX farnesyltransferase, mitochondrial [K02257; EC 2.5.1.141]
- 103291669: cytochrome c oxidase assembly protein subunit 11 [K02258]
- COX15 (103288467): cytochrome c oxidase assembly protein COX15 homolog isoform X1 [K02259; EC 1.17.99.9]
- 103290717: cytochrome c oxidase assembly protein subunit 17 [K02260]
- 103284432: cytochrome c oxidase subunit 4 [K02263]
- 103285584: cytochrome c oxidase subunit 4 [K02263]
- 103300183: cytochrome c oxidase subunit 5a [K02264]
- 103299655: cytochrome c oxidase subunit 5b [K02265]
- 103287257: cytochrome c oxidase subunit 6a [K02266]
- 103296315: cytochrome c oxidase subunit 6a [K02266]
- 103284512: cytochrome c oxidase subunit 6b [K02267]
- 103297033: cytochrome c oxidase subunit 6b [K02267]
- 103304194: cytochrome c oxidase subunit 6b [K02267]
- 103292313: cytochrome c oxidase subunit 6c [K02268]
- 103292495: cytochrome c oxidase subunit 6c [K02268]
- 103284530: cytochrome c oxidase subunit 7a [K02270]
- 103286326: cytochrome c oxidase subunit 7a [K02270]
- 103302764: cytochrome c oxidase subunit 7a [K02270]
- COX7A2L (103305440): cytochrome c oxidase subunit 7a [K02270]
- 129147386: cytochrome c oxidase subunit 7a [K02270]
- 103284939: cytochrome c oxidase subunit 7b [K02271]
- 103291503: cytochrome c oxidase subunit 7b [K02271]
- 103300104: cytochrome c oxidase subunit 7b [K02271]
- 103303650: cytochrome c oxidase subunit 7b [K02271]
- 103305247: cytochrome c oxidase subunit 7c [K02272]
- 103302033: cytochrome c oxidase subunit 8 [K02273]
- ATP6V0B (103294810): V-type proton ATPase 21 kDa proteolipid subunit c'' isoform X1 [K03661]
- ATP6AP1 (103302230): V-type proton ATPase subunit S1 isoform X1 [K03662]
- NDUFS4 (103298065): NADH dehydrogenase (ubiquinone) Fe-S protein 4 [K03937]
- NDUFS5 (103294758): NADH dehydrogenase (ubiquinone) Fe-S protein 5 [K03938]
- NDUFS6 (103305114): NADH dehydrogenase (ubiquinone) Fe-S protein 6 [K03939]
- NDUFV3 (103289795): NADH dehydrogenase (ubiquinone) flavoprotein 3 [K03944]
- 103294284: NADH dehydrogenase (ubiquinone) flavoprotein 3 [K03944]
- NDUFA2 (103289819): NADH dehydrogenase (ubiquinone) 1 alpha subcomplex subunit 2 [K03946]
- COXFA4L2 (103292455): NADH dehydrogenase (ubiquinone) 1 alpha subcomplex subunit 4 [K03948]
- COXFA4 (103292462): NADH dehydrogenase (ubiquinone) 1 alpha subcomplex subunit 4 [K03948]
- 129150466: NADH dehydrogenase (ubiquinone) 1 alpha subcomplex subunit 4 [K03948]
- NDUFA5 (103302628): NADH dehydrogenase (ubiquinone) 1 alpha subcomplex subunit 5 [K03949]
- 129151982: NADH dehydrogenase (ubiquinone) 1 alpha subcomplex subunit 5 [K03949]
- NDUFA6 (103288813): NADH dehydrogenase (ubiquinone) 1 alpha subcomplex subunit 6 [K03950]
- NDUFA7 (103295034): NADH dehydrogenase (ubiquinone) 1 alpha subcomplex subunit 7 [K03951]
- NDUFA8 (103295689): NADH dehydrogenase (ubiquinone) 1 alpha subcomplex subunit 8 [K03952]
- NDUFA9 (103288039): NADH dehydrogenase (ubiquinone) 1 alpha subcomplex subunit 9 [K03953]
- NDUFA10 (103283240): NADH dehydrogenase (ubiquinone) 1 alpha subcomplex subunit 10 [K03954]
- NDUFAB1 (103296208): NADH dehydrogenase (ubiquinone) 1 alpha/beta subcomplex 1, acyl-carrier protein [K03955]
- NDUFA11 (103294196): NADH dehydrogenase (ubiquinone) 1 alpha subcomplex subunit 11 [K03956]
- NDUFB1 (103292282): NADH dehydrogenase (ubiquinone) 1 beta subcomplex subunit 1 [K03957]
- NDUFB2 (103294086): NADH dehydrogenase (ubiquinone) 1 beta subcomplex subunit 2 [K03958]
- NDUFB3 (103290543): NADH dehydrogenase (ubiquinone) 1 beta subcomplex subunit 3 [K03959]
- NDUFB4 (103290726): NADH dehydrogenase (ubiquinone) 1 beta subcomplex subunit 4 [K03960]
- 103293052: NADH dehydrogenase (ubiquinone) 1 beta subcomplex subunit 4 [K03960]
- NDUFB5 (103286755): NADH dehydrogenase (ubiquinone) 1 beta subcomplex subunit 5 [K03961]
- NDUFB6 (103286487): NADH dehydrogenase (ubiquinone) 1 beta subcomplex subunit 6 [K03962]
- NDUFB7 (103301047): NADH dehydrogenase (ubiquinone) 1 beta subcomplex subunit 7 [K03963]
- NDUFB8 (103288479): NADH dehydrogenase (ubiquinone) 1 beta subcomplex subunit 8 [K03964]
- 103287589: NADH dehydrogenase (ubiquinone) 1 beta subcomplex subunit 9 [K03965]
- NDUFB10 (103290590): NADH dehydrogenase (ubiquinone) 1 beta subcomplex subunit 10 [K03966]
- 103284888: NADH dehydrogenase (ubiquinone) 1 subunit C1 [K03967]
- NDUFC1 (103290417): NADH dehydrogenase (ubiquinone) 1 subunit C1 [K03967]
- NDUFC2 (103293626): NADH dehydrogenase (ubiquinone) 1 subunit C2 [K03968]
- 103291881: cytochrome c [K08738]
- 103292869: cytochrome c [K08738]
- 103300565: cytochrome c [K08738]
- 103303075: cytochrome c [K08738]
- 103305670: cytochrome c [K08738]
- 129150288: cytochrome c [K08738]
- NDUFB11 (103296413): NADH dehydrogenase (ubiquinone) 1 beta subcomplex subunit 11 [K11351]
- NDUFA12 (103288993): NADH dehydrogenase (ubiquinone) 1 alpha subcomplex subunit 12 [K11352]
- NDUFA13 (103299506): NADH dehydrogenase (ubiquinone) 1 alpha subcomplex subunit 13 [K11353]
- LHPP (103299329): phospholysine phosphohistidine inorganic pyrophosphate phosphatase isoform X1 [K11725; EC 3.6.1.1, 3.1.3.-]

The pathway described above: Oxidative phosphorylation - Eptesicus fuscus (big brown bat)
KEGG pathway efus00190
Class: Metabolism > Energy metabolism

Modules complete in this genome:
- NADH dehydrogenase (ubiquinone) Fe-S protein/flavoprotein complex, mitochondria (M00143)
- NADH dehydrogenase (ubiquinone) 1 beta subcomplex (M00147)
- Succinate dehydrogenase (ubiquinone) (M00148)
- V-type ATPase, eukaryotes (M00160)
